A KEGG organism pathway
Organism: Bicyclus anynana (squinting bush brown) (Eukaryotes > Animals > Insects > Lepidoptera)
Genes are placed on KEGG's reference pathway by orthology. The organism may not use every step.

Genes:
  112047990: aladin [K14320]
  Gle1 (112044359): mRNA export factor Gle1 [K18723]
  Dbp80 (112053943): DEAD-box helicase Dbp80 [K18655; EC 5.6.2.7]
  Rae1 (112049847): protein Rae1 [K14298]
  Nup98-96 (112048866): nuclear pore complex protein Nup98-Nup96 isoform X1 [K14297]
  112048180: nuclear pore complex protein Nup214 isoform X1 [K14317]
  mbo (112047748): nucleoporin 88 isoform X1 [K14318]
  112043285: E3 SUMO-protein ligase RanBP2 [K12172; EC 2.3.2.-]
  RanGAP (112045593): ran GTPase-activating protein 1 [K14319]
  lwr (112052079): SUMO-conjugating enzyme UBC9-A [K10577]
  Sumo (112048090): small ubiquitin-related modifier 3 [K12160]
  Nup160 (112043155): nuclear pore complex protein Nup160 homolog isoform X1 [K14303]
  Nup75 (112055732): nuclear pore complex protein Nup85 [K14304]
  Sec13 (112044339): protein SEC13 homolog [K14004]
  Nup107 (112058064): nuclear pore complex protein Nup107 [K14301]
  Nup44A (112047069): nucleoporin SEH1 [K14299]
  Nup43 (112050966): nucleoporin Nup43 [K14305]
  Elys (112051619): protein ELYS [K25129]
  Nup62 (112045368): nuclear pore glycoprotein p62 isoform X1 [K14306]
  Nup58 (112043697): nuclear pore complex protein Nup58 isoform X1 [K14307]
  Nup54 (112054792): probable nucleoporin Nup54 [K14308]
  Nup205 (112046723): nuclear pore complex protein Nup205 [K14310]
  Nup188 (112050200): nucleoporin Nup188 [K14311]
  Nup154 (112050082): nuclear pore complex protein Nup154 [K14312]
  112052479: nuclear pore complex protein Nup93-1 [K14309]
  Nup35 (112047396): nucleoporin Nup35 [K14313]
  Ndc1 (112043599): nucleoporin NDC1 [K14315]
  Gp210 (112045315): nuclear pore membrane glycoprotein 210 [K14314]
  Kr-h2 (112048472): Krueppel homolog 2 [K20724]
  Mgtor (112051655): nucleoprotein TPR isoform X1 [K09291]
  Nup50 (112050312): nuclear pore complex protein Nup50 [K14295]
  112046300: nuclear pore complex protein Nup153 [K14296]
  112051144: importin subunit alpha-5 [K15043]
  Kap-alpha3 (112050881): importin subunit alpha-4 [K23583]
  Kap-alpha1 (112048955): importin subunit alpha-7 [K15042]
  Fs(2)Ket (112051108): importin subunit beta-1 isoform X1 [K14293]
  Tnpo (112044240): transportin-1 [K18752]
  Tnpo-SR (112048838): transportin-3 [K15436]
  Karybeta3 (112043077): importin-5 [K20222]
  msk (112045854): importin-7 [K20223]
  112055131: importin-7-like [K20223]
  Impbeta11 (112044667): importin-11 [K25201]
  cdm (112055813): importin-13 isoform X1 [K25202]
  Snup (112055338): snurportin-1 [K13151]
  emb (112055817): exportin-1 [K14290]
  Cse1 (112054601): exportin-2 [K18423]
  112045441: exportin-4 [K25203]
  Ranbp21 (112048717): exportin-5 [K14289]
  Ranbp16 (112053453): exportin-7-A [K18460]
  Ran (112047046): GTP-binding nuclear protein Ran [K07936]
  112043292: elongation factor 1-alpha 2 [K03231]
  eEF1alpha1 (112054291): elongation factor 1-alpha [K03231]
  Phax (112046742): phosphorylated adapter RNA export protein [K14291]
  Cbp80 (112049510): nuclear cap-binding protein subunit 1 [K12882]
  Cbp20 (112051435): nuclear cap-binding protein subunit 2 [K12883]
  Nmd3 (112048954): 60S ribosomal export protein NMD3 [K07562]
  tsu (112052998): RNA-binding protein 8A [K12876]
  mago (112043324): protein mago nashi [K12877]
  btz (112045291): putative mediator of RNA polymerase II transcription subunit 12 [K14323]
  eIF4AIII (112044353): eukaryotic initiation factor 4A-III [K13025; EC 5.6.2.7]
  Bin1 (112043068): histone deacetylase complex subunit SAP18 [K14324]
  112044461: RNA-binding protein with serine-rich domain 1-A isoform X3 [K14325]
  Pnn (112050537): pinin [K13114]
  Ref1 (112046225): THO complex subunit 4 isoform X1 [K12881]
  Upf1 (112056176): regulator of nonsense transcripts 1 isoform X2 [K14326; EC 5.6.2.5, 5.6.2.3]
  Upf2 (112052477): regulator of nonsense transcripts 2 [K14327]
  Upf3 (112051067): regulator of nonsense transcripts 3B [K14328]
  112046844: nuclear RNA export factor 2 isoform X1 [K14284]
  112049052: uncharacterized protein LOC112049052 isoform X1 [K14284]
  sbr (112057846): nuclear RNA export factor 1 [K14284]
  Nxt1 (112044301): NTF2-related export protein [K14285]
  Hel25E (112050704): ATP-dependent RNA helicase WM6 [K12812; EC 5.6.2.7]
  Srrm1 (112046720): serine/arginine repetitive matrix protein 1 isoform X1 [K13171]
  Pym (112046482): partner of Y14 and mago [K14294]
  Hpr1 (112051706): THO complex subunit 1 [K12878]
  tho2 (112053642): THO complex subunit 2 isoform X1 [K12879]
  thoc5 (112046192): THO complex subunit 5 homolog [K13174]
  thoc6 (112043744): THO complex subunit 6 [K13175]
  thoc7 (112052792): THO complex subunit 7 homolog [K13176]
  tex (112044011): THO complex subunit 3 [K12880]

The pathway described above: Nucleocytoplasmic transport - Bicyclus anynana (squinting bush brown)
KEGG pathway bany03013
Class: Genetic Information Processing > Translation
